Ribosome - Tenacibaculum mesophilum
KEGG pathway tmp03010
Organism: Tenacibaculum mesophilum (Prokaryotes > Bacteria > Bacteroidota > Tenacibaculum)
The steps and any description are KEGG's general ones. This genome's genes are matched to them by orthology.
Only part of this genome's gene assignments is listed here.
Class: Genetic Information Processing > Translation

[Genes]
* F9Y86_04795: 16S ribosomal RNA [K01977]
* rplK (F9Y86_03910): large subunit ribosomal protein L11 [K02867]
* rplN (F9Y86_12070): large subunit ribosomal protein L14 [K02874]
* rplP (F9Y86_12055): large subunit ribosomal protein L16 [K02878]
* F9Y86_12155: 50S ribosomal protein L17 [K02879]
* F9Y86_12100: 50S ribosomal protein L18 [K02881]
* rplT (F9Y86_04855): large subunit ribosomal protein L20 [K02887]
* rplU (F9Y86_08115): large subunit ribosomal protein L21 [K02888]
* F9Y86_12045: 50S ribosomal protein L22 [K02890]
* F9Y86_12075: 50S ribosomal protein L24 [K02895]
* F9Y86_07985: 50S ribosomal protein L25/general stress protein Ctc [K02897]
* F9Y86_08120: 50S ribosomal protein L27 [K02899]
* rpmD (F9Y86_12110): large subunit ribosomal protein L30 [K02907]
* rpmF (F9Y86_09385): large subunit ribosomal protein L32 [K02911]
* rpmG (F9Y86_02825): large subunit ribosomal protein L33 [K02913]
* rpmI (F9Y86_04850): large subunit ribosomal protein L35 [K02916]
* F9Y86_12130: 50S ribosomal protein L36 [K02919]
* rplD (F9Y86_12025): large subunit ribosomal protein L4 [K02926]
* rplE (F9Y86_12080): large subunit ribosomal protein L5 [K02931]
* rpsK (F9Y86_12140): small subunit ribosomal protein S11 [K02948]
* rpsM (F9Y86_12135): small subunit ribosomal protein S13 [K02952]
* rpsN (F9Y86_12085): small subunit ribosomal protein S14 [K02954]
* rpsO (F9Y86_10445): small subunit ribosomal protein S15 [K02956]
* rpsQ (F9Y86_12065): small subunit ribosomal protein S17 [K02961]
* rpsR (F9Y86_00785): small subunit ribosomal protein S18 [K02963]
* rpsS (F9Y86_12040): small subunit ribosomal protein S19 [K02965]
* rpsB (F9Y86_09650): small subunit ribosomal protein S2 [K02967]
* rpsC (F9Y86_12050): small subunit ribosomal protein S3 [K02982]
* rpsD (F9Y86_12145): small subunit ribosomal protein S4 [K02986]
* F9Y86_00790: 30S ribosomal protein S6 [K02990]
* rpsG (F9Y86_12005): small subunit ribosomal protein S7 [K02992]
* rpsH (F9Y86_12090): small subunit ribosomal protein S8 [K02994]
* rpsI (F9Y86_09655): small subunit ribosomal protein S9 [K02996]
